IMP biosynthesis via salvage pathway in Jeotgalibaca porci

Class: Purine metabolism. Proteins placed by automatic annotation (unreviewed entries).

Sub-pathway: IMP from hypoxanthine
Step 1 of 1: hypoxanthine phosphoribosyltransferase (EC 2.4.2.8). Genes: hpt (G7058_08410, A0A6G7WIJ6)
  IMP + diphosphate = hypoxanthine + 5-phospho-alpha-D-ribose 1-diphosphate [RHEA:17973]
  GMP + diphosphate = guanine + 5-phospho-alpha-D-ribose 1-diphosphate [RHEA:25424]
